Organism: Chryseobacterium piscium. Proteins placed by automatic annotation (unreviewed entries).

Member: tRNA-guanosine(34) preQ1 transglycosylase (EC 2.4.2.29). Genes: tgt (DRF62_00470, A0A3D9BVD6)
  7-aminomethyl-7-carbaguanine + guanosine(34) in tRNA = 7-aminomethyl-7-carbaguanosine(34) in tRNA + guanine [RHEA:24104]
Member: S-adenosylmethionine:tRNA ribosyltransferase-isomerase (EC 2.4.99.17). Genes: queA (DRF62_07955, A0A3D9BMW9)
  7-aminomethyl-7-carbaguanosine(34) in tRNA + S-adenosyl-L-methionine = epoxyqueuosine(34) in tRNA + adenine + L-methionine + 2 H(+) [RHEA:32155]
Member: epoxyqueuosine reductase (EC 1.17.99.6). Genes: queG (DRF62_03385, A0A3D9BTC9)
  epoxyqueuosine(34) in tRNA + AH2 = queuosine(34) in tRNA + A + H2O [RHEA:32159]

Pathway: tRNA-queuosine biosynthesis (trna modification) in Chryseobacterium piscium.
